Beta-alanine metabolism in Dorea formicigenerans ERR2221257
Subsystem of AGORA2 Dorea formicigenerans ERR2221257, a genome-scale metabolic model of Dorea formicigenerans ERR2221257, version 2.01. It holds 3 reactions and 1 gene.

reaction | equation | compartment | EC | gene rule | PMID
ABUTD: Aminobutyraldehyde Dehydrogenase | 4-Aminobutanal + H2O + NAD+ => 4-Aminobutanoate + 2 H+ + NADH | cytosol | 1.2.1.-, 1.2.1.19, 1.2.1.3 | ERR2221257.contigs.RAST.CDS.473 | -
ABUTR: 4-Aminobutyraldehyde:nad[c]+ oxidoreductase | 4-Aminobutanal + H2O + NADP+ <=> 4-Aminobutanoate + 2 H+ + NADPH | cytosol | 1.2.1.3 | ERR2221257.contigs.RAST.CDS.473 | -
BAMPPALDOX: Beta-Aminopropion Aldehyde:NAD+ Oxidoreductase | beta-Aminopropion aldehyde + H2O + NAD+ => beta-alanine + 2 H+ + NADH | cytosol | - | ERR2221257.contigs.RAST.CDS.473 | -